A KEGG organism pathway
Organism: Candidatus Nitrosopumilus koreensis (Prokaryotes > Archaea > Nitrososphaerota > Nitrosopumilus)
Derived from the reference map by orthology, which does not show that the pathway is active here.

Reaction sequence 1 (genes listed for only part of it)
Step 1: GTP => Formamidopyrimidine nucleoside triphosphate. GTP + H2O <=> Formamidopyrimidine nucleoside triphosphate (R00428, EC 3.5.4.16). Catalysed by GTP cyclohydrolase IA: NKOR_09775.
Step 2: Formamidopyrimidine nucleoside triphosphate => 2,5-Diaminopyrimidine nucleoside triphosphate. Formamidopyrimidine nucleoside triphosphate + H2O <=> 2,5-Diaminopyrimidine nucleoside triphosphate + Formate (R05046, EC 3.5.4.16). Catalysed by GTP cyclohydrolase IA: NKOR_09775.
Step 3: 2,5-Diaminopyrimidine nucleoside triphosphate <=> 2,5-Diamino-6-(5'-triphosphoryl-3',4'-trihydroxy-2'-oxopentyl)-amino-4-oxopyrimidine (R05048, EC 3.5.4.16). Catalysed by GTP cyclohydrolase IA: NKOR_09775.
Step 4: 2,5-Diamino-6-(5'-triphosphoryl-3',4'-trihydroxy-2'-oxopentyl)-amino-4-oxopyrimidine => 7,8-Dihydroneopterin 3'-triphosphate. 7,8-Dihydroneopterin 3'-triphosphate + H2O <=> 2,5-Diamino-6-(5'-triphosphoryl-3',4'-trihydroxy-2'-oxopentyl)-amino-4-oxopyrimidine (R04639, EC 3.5.4.16). Catalysed by GTP cyclohydrolase IA: NKOR_09775.
Step 5: 7,8-Dihydroneopterin 3'-triphosphate => 6-Carboxy-5,6,7,8-tetrahydropterin. 7,8-Dihydroneopterin 3'-triphosphate + H2O <=> 6-Carboxy-5,6,7,8-tetrahydropterin + Acetaldehyde + Triphosphate (R09959, EC 4.1.2.50). Catalysed by 6-pyruvoyltetrahydropterin/6-carboxytetrahydropterin synthase: NKOR_07980.
Step 6: 6-Carboxy-5,6,7,8-tetrahydropterin => 7-Carboxy-7-carbaguanine. 6-Carboxy-5,6,7,8-tetrahydropterin <=> 7-Carboxy-7-carbaguanine + Ammonia (R10002, EC 4.3.99.3). Catalysed by 7-carboxy-7-deazaguanine synthase: NKOR_09770.
Step 7: 7-Carboxy-7-carbaguanine => 7-Cyano-7-carbaguanine. 2 ATP + Ammonia + 7-Carboxy-7-carbaguanine <=> 2 AMP + 2 Diphosphate + 7-Cyano-7-carbaguanine (R09978, EC 6.3.4.20). Catalysed by 7-cyano-7-deazaguanine synthase: NKOR_09785.
Step 8: 7-Cyano-7-carbaguanine => 7-Aminomethyl-7-carbaguanine. Reaction R07605. No gene is listed for this step.

Further reactions
  6-(Hydroxymethyl)-7,8-dihydropterin => 6-Hydroxymethyl-7,8-dihydropterin diphosphate. ATP + 6-(Hydroxymethyl)-7,8-dihydropterin <=> AMP + 6-Hydroxymethyl-7,8-dihydropterin diphosphate (R03503, EC 2.7.6.3). Catalysed by 2-amino-4-hydroxy-6-hydroxymethyldihydropteridine diphosphokinase: NKOR_08545.
  6-(Hydroxymethyl)-7,8-dihydropterin => Dihydropteroate. 6-(Hydroxymethyl)-7,8-dihydropterin + 4-Aminobenzoate <=> Dihydropteroate + H2O (R03066, EC 2.5.1.15). Catalysed by dihydropteroate synthase: NKOR_08540.
  6-Hydroxymethyl-7,8-dihydropterin diphosphate => Dihydropteroate. 6-Hydroxymethyl-7,8-dihydropterin diphosphate + 4-Aminobenzoate <=> Diphosphate + Dihydropteroate (R03067, EC 2.5.1.15). Catalysed by dihydropteroate synthase: NKOR_08540.
  7,8-Dihydroneopterin 3'-triphosphate => 6-Pyruvoyltetrahydropterin. 7,8-Dihydroneopterin 3'-triphosphate <=> 6-Pyruvoyltetrahydropterin + Triphosphate (R04286, EC 4.2.3.12). Catalysed by 6-pyruvoyltetrahydropterin/6-carboxytetrahydropterin synthase: NKOR_07980.
  4a-Hydroxytetrahydrobiopterin => Dihydrobiopterin. 4a-Hydroxytetrahydrobiopterin <=> Dihydrobiopterin + H2O (R04734, EC 4.2.1.96). Catalysed by 4a-hydroxytetrahydrobiopterin dehydratase: NKOR_07975.

The pathway described above: Folate biosynthesis - Candidatus Nitrosopumilus koreensis
KEGG pathway nkr00790
Class: Metabolism > Metabolism of cofactors and vitamins
